Pathway: Vitamin B6 metabolism - Macaca thibetana thibetana (Pere David's macaque)
KEGG pathway mthb00750
Organism: Macaca thibetana thibetana (Pere David's macaque) (Eukaryotes > Animals > Mammals > Primates)
Projected from a reference pathway through KEGG orthologs, so not all of it need apply to this organism.
Class: Metabolism > Metabolism of cofactors and vitamins

[Reactions]
2-Oxo-3-hydroxy-4-phosphobutanoate <=> O-Phospho-4-hydroxy-L-threonine. O-Phospho-4-hydroxy-L-threonine + 2-Oxoglutarate <=> 2-Oxo-3-hydroxy-4-phosphobutanoate + L-Glutamate (R05085, EC 2.6.1.52). Catalysed by phosphoserine aminotransferase: PSAT1 (126937576).
Pyridoxine phosphate => Pyridoxal phosphate. Pyridoxine phosphate + Oxygen <=> Hydrogen peroxide + Pyridoxal phosphate (R00278, EC 1.4.3.5). Catalysed by pyridoxamine 5'-phosphate oxidase: PNPO (126938547).
Pyridoxal => Pyridoxal phosphate. ATP + Pyridoxal <=> ADP + Pyridoxal phosphate (R00174, EC 2.7.1.35). Catalysed by pyridoxine kinase: PDXK (126950636).
Pyridoxal phosphate => Pyridoxal. Pyridoxal phosphate + H2O <=> Pyridoxal + Orthophosphate (R00173, EC 3.1.3.74). Catalysed by pyridoxal phosphate phosphatase PHOSPHO2: PHOSPHO2 (126932539).
Pyridoxal => 4-Pyridoxate. Pyridoxal + Oxygen + H2O <=> 4-Pyridoxate + Hydrogen peroxide (R01709, EC 1.2.3.1). Catalysed by aldehyde oxidase: 126932103, 126932129, 126932306.
Pyridoxine <=> Pyridoxal. Pyridoxine + Oxygen <=> Pyridoxal + Hydrogen peroxide (R01711, EC 1.4.3.5). Catalysed by pyridoxamine 5'-phosphate oxidase: PNPO.
Pyridoxine => Pyridoxine phosphate. ATP + Pyridoxine <=> ADP + Pyridoxine phosphate (R01909, EC 2.7.1.35). Catalysed by pyridoxine kinase: PDXK.
Pyridoxine phosphate => Pyridoxine. Pyridoxine + Orthophosphate <=> Pyridoxine phosphate + H2O (R01911, EC 3.1.3.74). Catalysed by pyridoxal phosphate phosphatase PHOSPHO2: PHOSPHO2.
Pyridoxamine phosphate => Pyridoxal phosphate. Pyridoxamine phosphate + H2O + Oxygen <=> Pyridoxal phosphate + Ammonia + Hydrogen peroxide (R00277, EC 1.4.3.5). Catalysed by pyridoxamine 5'-phosphate oxidase: PNPO.
Pyridoxamine <=> Pyridoxal. Pyridoxamine + H2O + Oxygen <=> Pyridoxal + Ammonia + Hydrogen peroxide (R01710, EC 1.4.3.5). Catalysed by pyridoxamine 5'-phosphate oxidase: PNPO.
Pyridoxamine => Pyridoxamine phosphate. ATP + Pyridoxamine <=> ADP + Pyridoxamine phosphate (R02493, EC 2.7.1.35). Catalysed by pyridoxine kinase: PDXK.
Pyridoxamine phosphate => Pyridoxamine. Pyridoxamine + Orthophosphate <=> Pyridoxamine phosphate + H2O (R02494, EC 3.1.3.74). Catalysed by pyridoxal phosphate phosphatase PHOSPHO2: PHOSPHO2.
